IMP biosynthesis via salvage pathway in Mycobacterium heckeshornense

Class: Purine metabolism. Proteins placed by automatic annotation (unreviewed entries).

Sub-pathway: IMP from hypoxanthine
Step 1 of 1: hypoxanthine phosphoribosyltransferase (EC 2.4.2.8). Genes: hpt (MHEC_03730, A0A2I3EFV9)
  IMP + diphosphate = hypoxanthine + 5-phospho-alpha-D-ribose 1-diphosphate [RHEA:17973]
  GMP + diphosphate = guanine + 5-phospho-alpha-D-ribose 1-diphosphate [RHEA:25424]
